One subsystem of EMBL GEMs Haemophilus ducreyi 35000HP, a genome-scale metabolic model of Haemophilus ducreyi 35000HP: 107 reactions and 31 genes.
The model file names no subsystems; reactions are grouped by the subsystem or pathway that their identifiers have in BiGG, VMH, KEGG or MetaCyc, so a group may be only a fragment of its pathway.

1. 3-oxoacyl-[acyl-carrier-protein] reductase (n-C4:0), EC 1.1.1.100
   Acetoacetyl-ACP + H+ + NADPH ⇌ (3R)-3-Hydroxyacyl-[acyl-carrier protein] + NADP+  (cytosol)

2. 3-hydroxyacyl-[acyl-carrier-protein] dehydratase (n-C4:0), EC 4.2.1.58
   (3R)-3-Hydroxyacyl-[acyl-carrier protein] → But-2-enoyl-[acyl-carrier protein] + H2O  (cytosol)
   Genes: WP_010944228.1 or WP_010945087.1

3. Enoyl-[acyl-carrier-protein] reductase (NADH) (n-C4:0), EC 2.3.1.-
   But-2-enoyl-[acyl-carrier protein] + H+ + NADH → Butyryl-ACP (n-C4:0ACP) + NAD+  (cytosol)
   Genes: WP_010945142.1

4. 3-oxoacyl-[acyl-carrier-protein] synthase (n-C6:0), EC 2.3.1.86
   Butyryl-ACP (n-C4:0ACP) + H+ + Malonyl-[acyl-carrier protein] → 3-Oxohexanoyl-[acyl-carrier protein] + Acyl carrier protein + CO2  (cytosol)
   Genes: WP_010944595.1

5. 3-oxoacyl-[acyl-carrier-protein] reductase (n-C6:0), EC 2.3.1.86
   3-Oxohexanoyl-[acyl-carrier protein] + H+ + NADPH ⇌ (R)-3-Hydroxyhexanoyl-[acyl-carrier protein] + NADP+  (cytosol)

6. 3-hydroxyacyl-[acyl-carrier-protein] dehydratase (n-C6:0), EC 4.2.1.59
   (R)-3-Hydroxyhexanoyl-[acyl-carrier protein] → H2O + Trans-Hex-2-enoyl-[acyl-carrier protein]  (cytosol)
   Genes: WP_010944228.1 or WP_010945087.1

7. Enoyl-[acyl-carrier-protein] reductase (NADH) (n-C6:0), EC 2.3.1.-
   H+ + NADH + Trans-Hex-2-enoyl-[acyl-carrier protein] → Hexanoyl-ACP (n-C6:0ACP) + NAD+  (cytosol)
   Genes: WP_010945142.1

8. 3-oxoacyl-[acyl-carrier-protein] synthase (n-C8:0), EC 2.3.1.86
   H+ + Hexanoyl-ACP (n-C6:0ACP) + Malonyl-[acyl-carrier protein] → 3-Oxooctanoyl-[acyl-carrier protein] + Acyl carrier protein + CO2  (cytosol)
   Genes: WP_010944595.1

9. 3-oxoacyl-[acyl-carrier-protein] reductase (n-C8:0), EC 2.3.1.86
   3-Oxooctanoyl-[acyl-carrier protein] + H+ + NADPH ⇌ (R)-3-Hydroxyoctanoyl-[acyl-carrier protein] + NADP+  (cytosol)

10. 3-hydroxyacyl-[acyl-carrier-protein] dehydratase (n-C8:0), EC 4.2.1.59
   (R)-3-Hydroxyoctanoyl-[acyl-carrier protein] → H2O + Trans-Oct-2-enoyl-[acyl-carrier protein]  (cytosol)
   Genes: WP_010944228.1 or WP_010945087.1

11. Enoyl-[acyl-carrier-protein] reductase (NADH) (n-C8:0), EC 2.3.1.-
   H+ + NADH + Trans-Oct-2-enoyl-[acyl-carrier protein] → NAD+ + Octanoyl-ACP (n-C8:0ACP)  (cytosol)
   Genes: WP_010945142.1

12. 3-oxoacyl-[acyl-carrier-protein] synthase (n-C10:0), EC 2.3.1.86
   H+ + Malonyl-[acyl-carrier protein] + Octanoyl-ACP (n-C8:0ACP) → 3-Oxodecanoyl-[acyl-carrier protein] + Acyl carrier protein + CO2  (cytosol)
   Genes: WP_010944595.1

13. 3-oxoacyl-[acyl-carrier-protein] reductase (n-C10:0), EC 2.3.1.86
   3-Oxodecanoyl-[acyl-carrier protein] + H+ + NADPH ⇌ (R)-3-Hydroxydecanoyl-[acyl-carrier protein] + NADP+  (cytosol)

14. 3-hydroxyacyl-[acyl-carrier-protein] dehydratase (n-C10:0), EC 4.2.1.59
   (R)-3-Hydroxydecanoyl-[acyl-carrier protein] → H2O + Trans-Dec-2-enoyl-[acyl-carrier protein]  (cytosol)
   Genes: WP_010944228.1 or WP_010945087.1

15. Enoyl-[acyl-carrier-protein] reductase (NADH) (n-C10:0), EC 2.3.1.-
   H+ + NADH + Trans-Dec-2-enoyl-[acyl-carrier protein] → Decanoyl-ACP (n-C10:0ACP) + NAD+  (cytosol)
   Genes: WP_010945142.1

16. 3-oxoacyl-[acyl-carrier-protein] synthase (n-C12:0), EC 2.3.1.86
   Decanoyl-ACP (n-C10:0ACP) + H+ + Malonyl-[acyl-carrier protein] → 3-Oxododecanoyl-[acyl-carrier protein] + Acyl carrier protein + CO2  (cytosol)
   Genes: WP_010944595.1

17. 3-oxoacyl-[acyl-carrier-protein] reductase (n-C12:0), EC 2.3.1.86
   3-Oxododecanoyl-[acyl-carrier protein] + H+ + NADPH ⇌ (R)-3-Hydroxydodecanoyl-[acyl-carrier protein] + NADP+  (cytosol)

18. 3-hydroxyacyl-[acyl-carrier-protein] dehydratase (n-C12:0), EC 4.2.1.59
   (R)-3-Hydroxydodecanoyl-[acyl-carrier protein] → H2O + Trans-Dodec-2-enoyl-[acyl-carrier protein]  (cytosol)
   Genes: WP_010944228.1 or WP_010945087.1

19. Enoyl-[acyl-carrier-protein] reductase (NADH) (n-C12:0), EC 2.3.1.-
   H+ + NADH + Trans-Dodec-2-enoyl-[acyl-carrier protein] → Dodecanoyl-ACP (n-C12:0ACP) + NAD+  (cytosol)
   Genes: WP_010945142.1

20. 3-oxoacyl-[acyl-carrier-protein] synthase (n-C14:0), EC 2.3.1.86
   Dodecanoyl-ACP (n-C12:0ACP) + H+ + Malonyl-[acyl-carrier protein] → 3-Oxotetradecanoyl-[acyl-carrier protein] + Acyl carrier protein + CO2  (cytosol)
   Genes: WP_010944595.1

21. 3-oxoacyl-[acyl-carrier-protein] reductase (n-C14:0), EC 2.3.1.86
   3-Oxotetradecanoyl-[acyl-carrier protein] + H+ + NADPH ⇌ (R)-3-Hydroxytetradecanoyl-[acyl-carrier protein] + NADP+  (cytosol)

22. 3-hydroxyacyl-[acyl-carrier-protein] dehydratase (n-C14:0), EC 4.2.1.59
   (R)-3-Hydroxytetradecanoyl-[acyl-carrier protein] → H2O + Trans-Tetradec-2-enoyl-[acyl-carrier protein]  (cytosol)
   Genes: WP_010944228.1 or WP_010945087.1

23. Enoyl-[acyl-carrier-protein] reductase (NADH) (n-C14:0), EC 2.3.1.-
   H+ + NADH + Trans-Tetradec-2-enoyl-[acyl-carrier protein] → Myristoyl-ACP (n-C14:0ACP) + NAD+  (cytosol)
   Genes: WP_010945142.1

24. 3-oxoacyl-[acyl-carrier-protein] synthase (n-C16:0), EC 2.3.1.86
   H+ + Malonyl-[acyl-carrier protein] + Myristoyl-ACP (n-C14:0ACP) → 3-Oxohexadecanoyl-[acyl-carrier protein] + Acyl carrier protein + CO2  (cytosol)
   Genes: WP_010944595.1

25. 3-oxoacyl-[acyl-carrier-protein] reductase (n-C16:0), EC 2.3.1.86
   3-Oxohexadecanoyl-[acyl-carrier protein] + H+ + NADPH ⇌ R-3-hydroxypalmitoyl-[acyl-carrier protein] + NADP+  (cytosol)

26. 3-hydroxyacyl-[acyl-carrier-protein] dehydratase (n-C16:0), EC 4.2.1.59
   R-3-hydroxypalmitoyl-[acyl-carrier protein] → H2O + Trans-Hexadec-2-enoyl-[acyl-carrier protein]  (cytosol)
   Genes: WP_010944228.1 or WP_010945087.1

27. Enoyl-[acyl-carrier-protein] reductase (NADH) (n-C16:0), EC 1.3.1.9
   H+ + NADH + Trans-Hexadec-2-enoyl-[acyl-carrier protein] → NAD+ + Palmitoyl-ACP (n-C16:0ACP)  (cytosol)
   Genes: WP_010945142.1

28. 3-oxoacyl-[acyl-carrier-protein] synthase (n-C18:0), EC 2.3.1.41
   H+ + Malonyl-[acyl-carrier protein] + Palmitoyl-ACP (n-C16:0ACP) → 3-Oxooctadecanoyl-[acyl-carrier protein] + Acyl carrier protein + CO2  (cytosol)
   Genes: WP_010944595.1

29. 3-oxoacyl-[acyl-carrier-protein] reductase (n-C18:0), EC 1.1.1.100
   3-Oxooctadecanoyl-[acyl-carrier protein] + H+ + NADPH ⇌ (R)-3-Hydroxyoctadecanoyl-[acyl-carrier protein] + NADP+  (cytosol)

30. 3-hydroxyacyl-[acyl-carrier-protein] dehydratase (n-C18:0), EC 4.2.1.61
   (R)-3-Hydroxyoctadecanoyl-[acyl-carrier protein] → H2O + Trans-octadec-2-enoyl-[acyl-carrier protein]  (cytosol)
   Genes: WP_010944228.1 or WP_010945087.1

31. Enoyl-[acyl-carrier-protein] reductase (NADH) (n-C18:0), EC 1.3.1.9
   H+ + NADH + Trans-octadec-2-enoyl-[acyl-carrier protein] → NAD+ + Octadecanoyl-ACP (n-C18:0ACP)  (cytosol)
   Genes: WP_010945142.1

32. Enoyl-[acyl-carrier-protein] reductase (NADPH) (n-C18:0), EC 1.3.1.10
   H+ + NADPH + Trans-octadec-2-enoyl-[acyl-carrier protein] → NADP+ + Octadecanoyl-ACP (n-C18:0ACP)  (cytosol)
   Genes: WP_010945142.1

33. Acyl-[acyl-carrier-protein] synthetase (n-C14:0), EC 6.2.1.20
   Acyl carrier protein + ATP + Tetradecanoate (n-C14:0) → AMP + Myristoyl-ACP (n-C14:0ACP) + Diphosphate  (cytosol)

34. Acyl-[acyl-carrier-protein] synthetase  (n-C14:1), EC 6.2.1.20
   Acyl carrier protein + ATP + Tetradecenoate (n-C14:1) → AMP + Diphosphate + Cis-tetradec-7-enoyl-[acyl-carrier protein] (n-C14:1)  (cytosol)

35. 3-oxoacyl-[acyl-carrier-protein] synthase (n-C16:1), EC 2.3.1.41
   H+ + Malonyl-[acyl-carrier protein] + Cis-tetradec-7-enoyl-[acyl-carrier protein] (n-C14:1) → 3-oxo-cis-palm-9-eoyl-[acyl-carrier protein] + Acyl carrier protein + CO2  (cytosol)
   Genes: WP_010944595.1

36. 3-oxoacyl-[acyl-carrier-protein] reductase (n-C16:1), EC 1.1.1.100
   3-oxo-cis-palm-9-eoyl-[acyl-carrier protein] + H+ + NADPH → (R)-3-hydroxy-cis-palm-9-eoyl-[acyl-carrier protein] + NADP+  (cytosol)

37. 3-hydroxyacyl-[acyl-carrier-protein] dehydratase (n-C16:1), EC 4.2.1.61
   (R)-3-hydroxy-cis-palm-9-eoyl-[acyl-carrier protein] → H2O + Trans-3-cis-9-palmitoleoyl-[acyl-carrier protein]  (cytosol)
   Genes: WP_010944228.1 or WP_010945087.1

38. Enoyl-[acyl-carrier-protein] reductase (NADH) (n-C16:1), EC 1.3.1.9
   H+ + NADH + Trans-3-cis-9-palmitoleoyl-[acyl-carrier protein] → Cis-hexadec-9-enoyl-[acyl-carrier protein] (n-C16:1) + NAD+  (cytosol)
   Genes: WP_010945142.1

39. 3-oxoacyl-[acyl-carrier-protein] synthase (n-C18:1), EC 2.3.1.179
   H+ + Cis-hexadec-9-enoyl-[acyl-carrier protein] (n-C16:1) + Malonyl-[acyl-carrier protein] → 3-oxo-cis-vacc-11-enoyl-[acyl-carrier protein] + Acyl carrier protein + CO2  (cytosol)

40. 3-oxoacyl-[acyl-carrier-protein] reductase (n-C18:1), EC 1.1.1.100
   3-oxo-cis-vacc-11-enoyl-[acyl-carrier protein] + H+ + NADPH → (R)-3-hydroxy-cis-vacc-11-enoyl-[acyl-carrier protein] + NADP+  (cytosol)

41. 3-hydroxyacyl-[acyl-carrier-protein] dehydratase (n-C18:1), EC 4.2.1.61
   (R)-3-hydroxy-cis-vacc-11-enoyl-[acyl-carrier protein] → H2O + Trans-3-cis-11-vacceoyl-[acyl-carrier protein]  (cytosol)
   Genes: WP_010944228.1 or WP_010945087.1

42. Enoyl-[acyl-carrier-protein] reductase (NADH) (n-C18:1), EC 1.3.1.9
   H+ + NADH + Trans-3-cis-11-vacceoyl-[acyl-carrier protein] → NAD+ + Cis-octadec-11-enoyl-[acyl-carrier protein] (n-C18:1)  (cytosol)
   Genes: WP_010945142.1

43. Enoyl-[acyl-carrier-protein] reductase (NADPH) (n-C18:1), EC 1.3.1.10
   H+ + NADPH + Trans-3-cis-11-vacceoyl-[acyl-carrier protein] → NADP+ + Cis-octadec-11-enoyl-[acyl-carrier protein] (n-C18:1)  (cytosol)
   Genes: WP_010945142.1

44. Acyl-[acyl-carrier-protein] synthetase  (n-C16:0), EC 6.2.1.20
   Acyl carrier protein + ATP + Hexadecanoate (n-C16:0) → AMP + Palmitoyl-ACP (n-C16:0ACP) + Diphosphate  (cytosol)

45. Acyl-[acyl-carrier-protein] synthetase  (n-C16:1)
   Acyl carrier protein + ATP + Hexadecenoate (n-C16:1) → AMP + Cis-hexadec-9-enoyl-[acyl-carrier protein] (n-C16:1) + Diphosphate  (cytosol)

46. Acyl-[acyl-carrier-protein] synthetase  (n-C18:1)
   Acyl carrier protein + ATP + Octadecenoate (n-C18:1) → AMP + Cis-octadec-11-enoyl-[acyl-carrier protein] (n-C18:1) + Diphosphate  (cytosol)

47. Acyl-[acyl-carrier-protein] synthetase  (n-C18:0), EC 6.2.1.20
   Acyl carrier protein + ATP + Octadecanoate (n-C18:0) → AMP + Octadecanoyl-ACP (n-C18:0ACP) + Diphosphate  (cytosol)

48. Acyl-[acyl-carrier-protein] synthetase  (n-C12:0), EC 6.2.1.
   Acyl carrier protein + ATP + Dodecanoate (n-C12:0) → AMP + Dodecanoyl-ACP (n-C12:0ACP) + Diphosphate  (cytosol)

49. Enoyl-[acyl-carrier-protein] reductase (NADPH) (n-C16:1), EC 1.3.1.10
   H+ + NADPH + Trans-3-cis-9-palmitoleoyl-[acyl-carrier protein] → Cis-hexadec-9-enoyl-[acyl-carrier protein] (n-C16:1) + NADP+  (cytosol)
   Genes: WP_010945142.1

50. Enoyl-[acyl-carrier-protein] reductase (NADPH) (n-C16:0), EC 1.3.1.10
   H+ + NADPH + Trans-Hexadec-2-enoyl-[acyl-carrier protein] → NADP+ + Palmitoyl-ACP (n-C16:0ACP)  (cytosol)
   Genes: WP_010945142.1

51. Enoyl-[acyl-carrier-protein] reductase (NADPH) (n-C14:0), EC 2.3.1.86
   H+ + NADPH + Trans-Tetradec-2-enoyl-[acyl-carrier protein] → Myristoyl-ACP (n-C14:0ACP) + NADP+  (cytosol)
   Genes: WP_010945142.1

52. Enoyl-[acyl-carrier-protein] reductase (NADPH) (n-C12:0), EC 2.3.1.86
   H+ + NADPH + Trans-Dodec-2-enoyl-[acyl-carrier protein] → Dodecanoyl-ACP (n-C12:0ACP) + NADP+  (cytosol)
   Genes: WP_010945142.1

53. Enoyl-[acyl-carrier-protein] reductase (NADPH) (n-C10:0), EC 2.3.1.86
   H+ + NADPH + Trans-Dec-2-enoyl-[acyl-carrier protein] → Decanoyl-ACP (n-C10:0ACP) + NADP+  (cytosol)
   Genes: WP_010945142.1

54. Trans-2-decenoyl-ACP isomerase
   Trans-Dec-2-enoyl-[acyl-carrier protein] ⇌ Cis-dec-3-enoyl-[acyl-carrier protein] (n-C10:1)  (cytosol)
   Genes: WP_010944228.1

55. 3-oxoacyl-[acyl-carrier-protein] synthase (n-C12:1), EC 2.3.1.41
   Cis-dec-3-enoyl-[acyl-carrier protein] (n-C10:1) + H+ + Malonyl-[acyl-carrier protein] → 3-oxo-cis-dodec-5-enoyl-[acyl-carrier protein] + Acyl carrier protein + CO2  (cytosol)
   Genes: WP_010944595.1

56. 3-oxoacyl-[acyl-carrier-protein] reductase (n-C12:1), EC 1.1.1.100
   3-oxo-cis-dodec-5-enoyl-[acyl-carrier protein] + H+ + NADPH → (R)-3-hydroxy-cis-dodec-5-enoyl-[acyl-carrier protein] + NADP+  (cytosol)

57. 3-hydroxyacyl-[acyl-carrier-protein] dehydratase (n-C12:1), EC 4.2.1.61
   (R)-3-hydroxy-cis-dodec-5-enoyl-[acyl-carrier protein] → H2O + Trans-3-cis-5-dodecenoyl-[acyl-carrier protein]  (cytosol)
   Genes: WP_010944228.1 or WP_010945087.1

58. Enoyl-[acyl-carrier-protein] reductase (NADH) (n-C12:1), EC 1.3.1.9
   H+ + NADH + Trans-3-cis-5-dodecenoyl-[acyl-carrier protein] → Cis-dodec-5-enoyl-[acyl-carrier protein] (n-C12:1) + NAD+  (cytosol)
   Genes: WP_010945142.1

59. 3-oxoacyl-[acyl-carrier-protein] synthase (n-C14:1), EC 2.3.1.41
   Cis-dodec-5-enoyl-[acyl-carrier protein] (n-C12:1) + H+ + Malonyl-[acyl-carrier protein] → 3-oxo-cis-myristol-7-eoyl-[acyl-carrier protein] + Acyl carrier protein + CO2  (cytosol)
   Genes: WP_010944595.1

60. 3-oxoacyl-[acyl-carrier-protein] reductase (n-C14:1), EC 1.1.1.100
   3-oxo-cis-myristol-7-eoyl-[acyl-carrier protein] + H+ + NADPH → (R)-3-hydroxy-cis-myristol-7-eoyl-[acyl-carrier protein] + NADP+  (cytosol)

61. 3-hydroxyacyl-[acyl-carrier-protein] dehydratase (n-C14:1), EC 4.2.1.61
   (R)-3-hydroxy-cis-myristol-7-eoyl-[acyl-carrier protein] → H2O + Trans-3-cis-7-myristoleoyl-[acyl-carrier protein]  (cytosol)
   Genes: WP_010944228.1 or WP_010945087.1

62. Enoyl-[acyl-carrier-protein] reductase (NADH) (n-C14:1), EC 1.3.1.9
   H+ + NADH + Trans-3-cis-7-myristoleoyl-[acyl-carrier protein] → NAD+ + Cis-tetradec-7-enoyl-[acyl-carrier protein] (n-C14:1)  (cytosol)
   Genes: WP_010945142.1

63. Enoyl-[acyl-carrier-protein] reductase (NADPH) (n-C14:1), EC 1.3.1.10
   H+ + NADPH + Trans-3-cis-7-myristoleoyl-[acyl-carrier protein] → NADP+ + Cis-tetradec-7-enoyl-[acyl-carrier protein] (n-C14:1)  (cytosol)
   Genes: WP_010945142.1

64. Enoyl-[acyl-carrier-protein] reductase (NADPH) (n-C12:1), EC 1.3.1.10
   H+ + NADPH + Trans-3-cis-5-dodecenoyl-[acyl-carrier protein] → Cis-dodec-5-enoyl-[acyl-carrier protein] (n-C12:1) + NADP+  (cytosol)
   Genes: WP_010945142.1

65. Fatty-acyl-ACP hydrolase, EC 3.1.2.21
   H2O + Octanoyl-ACP (n-C8:0ACP) → Acyl carrier protein + H+ + Octanoate (n-C8:0)  (cytosol)

66. Enoyl-[acyl-carrier-protein] reductase (NADPH) (n-C8:0), EC 2.3.1.86
   H+ + NADPH + Trans-Oct-2-enoyl-[acyl-carrier protein] → NADP+ + Octanoyl-ACP (n-C8:0ACP)  (cytosol)
   Genes: WP_010945142.1

67. Enoyl-[acyl-carrier-protein] reductase (NADPH) (n-C6:0), EC 2.3.1.86
   H+ + NADPH + Trans-Hex-2-enoyl-[acyl-carrier protein] → Hexanoyl-ACP (n-C6:0ACP) + NADP+  (cytosol)
   Genes: WP_010945142.1

68. Enoyl-[acyl-carrier-protein] reductase (NADPH) (n-C4:0), EC 2.3.1.86
   But-2-enoyl-[acyl-carrier protein] + H+ + NADPH → Butyryl-ACP (n-C4:0ACP) + NADP+  (cytosol)
   Genes: WP_010945142.1

69. D-alanine-D-alanine ligase (reversible), EC 6.3.2.4
   2 D-Alanine + ATP ⇌ ADP + D-Alanyl-D-alanine + H+ + Phosphate  (cytosol)
   Genes: WP_010944769.1

70. UDP-N-acetylmuramoyl-L-alanyl-D-glutamyl-meso-2,6-diaminopimeloyl-D-alanyl-D-alanine synthetase, EC 6.3.2.10
   D-Alanyl-D-alanine + ATP + UDP-N-acetylmuramoyl-L-alanyl-D-gamma-glutamyl-meso-2,6-diaminopimelate → ADP + H+ + Phosphate + UDP-N-acetylmuramoyl-L-alanyl-D-glutamyl-meso-2,6-diaminopimeloyl-D-alanyl-D-alanine  (cytosol)
   Genes: WP_010944282.1

71. Phospho-N-acetylmuramoyl-pentapeptide-transferase (meso-2,6-diaminopimelate), EC 2.7.8.13
   Undecaprenyl phosphate + UDP-N-acetylmuramoyl-L-alanyl-D-glutamyl-meso-2,6-diaminopimeloyl-D-alanyl-D-alanine → Undecaprenyl-diphospho-N-acetylmuramoyl-L-alanyl-D-glutamyl-meso-2,6-diaminopimeloyl-D-alanyl-D-alanine + UMP  (cytosol)
   Genes: WP_010944283.1

72. UDP-N-acetylglucosamine-N-acetylmuramyl-(pentapeptide)pyrophosphoryl-undecaprenol N-acetylglucosamine transferase, EC 2.4.1.227
   UDP-N-acetyl-D-glucosamine + Undecaprenyl-diphospho-N-acetylmuramoyl-L-alanyl-D-glutamyl-meso-2,6-diaminopimeloyl-D-alanyl-D-alanine → H+ + Undecaprenyl-diphospho-N-acetylmuramoyl-(N-acetylglucosamine)-L-ala-D-glu-meso-2,6-diaminopimeloyl-D-ala-D-ala + UDP  (cytosol)
   Genes: WP_010944771.1

73. Fatty-acid-CoA thioesterase (tetradecanoate), EC 3.1.2.2
   H2O + Tetradecanoyl-CoA (n-C14:0CoA) → CoA + H+ + Tetradecanoate (n-C14:0)  (cytosol)
   Genes: WP_010945500.1

74. Fatty-acid-CoA thioesterase (hexadecanoate), EC 3.1.2.22
   H2O + Palmitoyl-CoA (n-C16:0CoA) → CoA + H+ + Hexadecanoate (n-C16:0)  (cytosol)
   Genes: WP_010945500.1

75. Fatty-acid-CoA ligase (dodecanoate transport via vectoral Co-A coupling)
   ATP [cytosol] + CoA [cytosol] + Dodecanoate (n-C12:0) [periplasm] + H+ [periplasm] → AMP [cytosol] + Dodecanoyl-CoA (n-C12:0CoA) [cytosol] + H+ [cytosol] + Diphosphate [cytosol]

76. Fatty-acid-CoA thioesterase (dodecanoate), EC 3.1.2.2
   Dodecanoyl-CoA (n-C12:0CoA) + H2O → CoA + Dodecanoate (n-C12:0) + H+  (cytosol)

77. Fatty-acid-CoA ligase (tetradecenoate transport via vectoral Co-A coupling)
   ATP [cytosol] + CoA [cytosol] + H+ [periplasm] + Tetradecenoate (n-C14:1) [periplasm] → AMP [cytosol] + H+ [cytosol] + Diphosphate [cytosol] + Tetradecenoyl-CoA (n-C14:1CoA) [cytosol]

78. Fatty-acid-CoA thioesterase (tetradecenoate)
   H2O + Tetradecenoyl-CoA (n-C14:1CoA) → CoA + H+ + Tetradecenoate (n-C14:1)  (cytosol)

79. Fatty-acid-CoA ligase (hexadecenoate transport via vectoral Co-A coupling)
   ATP [cytosol] + CoA [cytosol] + H+ [periplasm] + Hexadecenoate (n-C16:1) [periplasm] → AMP [cytosol] + H+ [cytosol] + Hexadecenoyl-CoA (n-C16:1CoA) [cytosol] + Diphosphate [cytosol]

80. Fatty-acid-CoA thioesterase (hexadecenoate)
   H2O + Hexadecenoyl-CoA (n-C16:1CoA) → CoA + H+ + Hexadecenoate (n-C16:1)  (cytosol)
   Genes: WP_010945500.1

81. Glucosamine-1-phosphate N-acetyltransferase, EC 2.3.1.157
   Acetyl-CoA + D-Glucosamine 1-phosphate → N-Acetyl-D-glucosamine 1-phosphate + CoA + H+  (cytosol)
   Genes: WP_041603527.1

82. UDP-N-acetylglucosamine diphosphorylase, EC 2.7.7.23
   N-Acetyl-D-glucosamine 1-phosphate + H+ + UTP → Diphosphate + UDP-N-acetyl-D-glucosamine  (cytosol)
   Genes: WP_041603527.1

83. UDP-N-acetylglucosamine:undecaprenylphosphate N-acetylglucosamine -1-phosphate transferase
   UDP-N-acetyl-D-glucosamine + Undecaprenyl phosphate → UMP + Undecaprenyl diphospho N-acetyl-glucosamine  (cytosol)
   Genes: WP_041603568.1

84. UDP-N-acetyl-D-mannosaminuronic acid transferase, EC 2.4.1.180
   UDP-N-acetyl-D-mannosaminouronate + Undecaprenyl diphospho N-acetyl-glucosamine → H+ + UDP + Undecaprenyl-diphospho-N-acetylglucosamine-N-acetylmannosaminuronate  (cytosol)
   Genes: WP_010945611.1

85. DTDP-N-4-acetamido-4,6-dideoxy-D-galactose transferase, EC 2.4.1.325
   DTDP-4-acetamido-4,6-dideoxy-D-galactose + Undecaprenyl-diphospho-N-acetylglucosamine-N-acetylmannosaminuronate → DTDP + H+ + Undecaprenyl-diphospho N-acetylglucosamine-N-acetylmannosaminuronate-N-acetamido-4,6-dideoxy-D-galactose  (cytosol)
   Genes: WP_041603565.1 or WP_041603567.1

86. UDP-N-acetylglucosamine 2-epimerase, EC 5.1.3.14
   UDP-N-acetyl-D-glucosamine ⇌ UDP-N-acetyl-D-mannosamine  (cytosol)
   Genes: WP_080502555.1

87. UDP-N-acetyl-D-mannosamine oxidoreductase, EC 1.1.1.336
   H2O + 2 NAD+ + UDP-N-acetyl-D-mannosamine → 3 H+ + 2 NADH + UDP-N-acetyl-D-mannosaminouronate  (cytosol)
   Genes: WP_010945616.1

88. UDP-N-acetylglucosamine 1-carboxyvinyltransferase, EC 2.5.1.7
   Phosphoenolpyruvate + UDP-N-acetyl-D-glucosamine → Phosphate + UDP-N-acetyl-3-O-(1-carboxyvinyl)-D-glucosamine  (cytosol)
   Genes: WP_010944289.1

89. UDP-N-acetylenolpyruvoylglucosamine reductase, EC 1.3.1.98
   H+ + NADPH + UDP-N-acetyl-3-O-(1-carboxyvinyl)-D-glucosamine → NADP+ + UDP-N-acetylmuramate  (cytosol)
   Genes: WP_041603597.1

90. UDP-N-acetylmuramoyl-L-alanine synthetase, EC 6.3.2.8
   L-Alanine + ATP + UDP-N-acetylmuramate → ADP + H+ + Phosphate + UDP-N-acetylmuramoyl-L-alanine  (cytosol)
   Genes: WP_010944770.1

91. UDP-N-acetylmuramoyl-L-alanyl-D-glutamate synthetase, EC 6.3.2.9
   ATP + D-Glutamate + UDP-N-acetylmuramoyl-L-alanine → ADP + H+ + Phosphate + UDP-N-acetylmuramoyl-L-alanyl-D-glutamate  (cytosol)
   Genes: WP_041603607.1

92. UDP-N-acetylmuramoyl-L-alanyl-D-glutamyl-meso-2,6-diaminopimelate synthetase, EC 6.3.2.13
   Meso-2,6-Diaminoheptanedioate + ATP + UDP-N-acetylmuramoyl-L-alanyl-D-glutamate → ADP + H+ + Phosphate + UDP-N-acetylmuramoyl-L-alanyl-D-gamma-glutamyl-meso-2,6-diaminopimelate  (cytosol)
   Genes: WP_010944281.1

93. Glucose-1-phosphate thymidylyltransferase, EC 2.7.7.24
   DTTP + D-Glucose 1-phosphate + H+ → DTDPglucose + Diphosphate  (cytosol)
   Genes: WP_041603409.1

94. DTDPglucose 4,6-dehydratase, EC 4.2.1.46
   DTDPglucose → DTDP-4-dehydro-6-deoxy-D-glucose + H2O  (cytosol)
   Genes: WP_010944658.1

95. DTDP-4-amino-4,6-dideoxy-D-glucose transaminase, EC 2.6.1.59
   DTDP-4-dehydro-6-deoxy-D-glucose + L-Glutamate → 2-Oxoglutarate + DTDP-4-amino-4,6-dideoxy-D-galactose  (cytosol)
   Genes: WP_010945614.1

96. DTDP-4-amino-4,6-dideoxy-D-glucose acetyltransferase, EC 2.3.1.210
   Acetyl-CoA + DTDP-4-amino-4,6-dideoxy-D-galactose → CoA + DTDP-4-acetamido-4,6-dideoxy-D-galactose + H+  (cytosol)
   Genes: WP_010945615.1

97. DTDP-4-dehydrorhamnose 3,5-epimerase, EC 5.1.3.13
   DTDP-4-dehydro-6-deoxy-D-glucose → DTDP-4-dehydro-6-deoxy-L-mannose  (cytosol)

98. DTDP-4-dehydrorhamnose reductase, EC 1.1.1.133
   DTDP-4-dehydro-6-deoxy-L-mannose + H+ + NADPH → DTDP-L-rhamnose + NADP+  (cytosol)

99. UTP-glucose-1-phosphate uridylyltransferase (irreversible), EC 2.7.7.9
   D-Glucose 1-phosphate + H+ + UTP → Diphosphate + UDPglucose  (cytosol)
   Genes: WP_010945286.1

100. Glutamine-fructose-6-phosphate transaminase, EC 2.6.1.16
   D-Fructose 6-phosphate + L-Glutamine → D-Glucosamine 6-phosphate + L-Glutamate  (cytosol)
   Genes: WP_010945651.1

101. Phosphoglucosamine mutase, EC 5.4.2.10
   D-Glucosamine 1-phosphate ⇌ D-Glucosamine 6-phosphate  (cytosol)
   Genes: WP_010944247.1

102. Glutamate racemase, EC 5.1.1.3
   D-Glutamate ⇌ L-Glutamate  (cytosol)
   Genes: WP_010945662.1

103. Myo-inositol 1-phosphatase, EC 3.1.3.25
   H2O + 1D-myo-Inositol 1-phosphate → Myo-Inositol + Phosphate  (cytosol)
   Genes: WP_010944457.1

104. Phosphlipase A (phosphatidylethanolamine)
   H2O + 0.02 Phosphatidylethanolamine (ecoli) → H+ + 0.36 Hexadecanoate (n-C16:0) + 0.07 Hexadecenoate (n-C16:1) + 0.5 Octadecenoate (n-C18:1) + 0.02 Tetradecanoate (n-C14:0) + 0.05 Tetradecenoate (n-C14:1) + 0.02 Acyl-glycerophosphoethanolamine (E.coli)  (cytosol)

105. Lysophospholipase L (acyl-glycerophosphoethanolamine)
   H2O + 0.02 Acyl-glycerophosphoethanolamine (E.coli) → Sn-Glycero-3-phosphoethanolamine + H+ + 0.36 Hexadecanoate (n-C16:0) + 0.07 Hexadecenoate (n-C16:1) + 0.5 Octadecenoate (n-C18:1) + 0.02 Tetradecanoate (n-C14:0) + 0.05 Tetradecenoate (n-C14:1)  (cytosol)

106. Undecaprenyl-diphosphatase
   H2O + Undecaprenyl diphosphate → H+ + Phosphate + Undecaprenyl phosphate  (cytosol)
   Genes: WP_041603679.1

107. Undecaprenyl-diphosphatase (periplasm)
   H2O + Undecaprenyl diphosphate → H+ + Phosphate + Undecaprenyl phosphate  (periplasm)
   Genes: WP_041603679.1

Subsystem: Cell Envelope Biosynthesis